EMBL GEMs Auraticoccus monumenti MON 2 2: Membrane bioenergetics
Organism: Auraticoccus monumenti MON 2 2
3 reactions and 6 genes.
The model file names no subsystems; reactions are grouped by the subsystem or pathway that their identifiers have in BiGG, VMH, KEGG or MetaCyc, so a group may be only a fragment of its pathway.

1. Menaquinol oxidase  71 protons (CYTB_B2)
   2 H+ [cytosol] + 0.5 O2 [cytosol] + Menaquinol 7 [cytosol] -> H2O [cytosol] + 2 H+ [extracellular space] + Menaquinone 7 [cytosol]
   Genes: WP_090590758.1 and WP_090590761.1

2. NADH dehydrogenase  Menaquinone 7  no proton (NADH4)
   H+ + Nicotinamide adenine dinucleotide - reduced + Menaquinone 7 -> Nicotinamide adenine dinucleotide + Menaquinol 7  (cytosol)
   Genes: WP_090591842.1 or WP_090594988.1

3. Nitrate reductase (NTR3B)
   2 H+ [cytosol] + Nitrate [cytosol] + Menaquinol 7 [cytosol] -> H2O [cytosol] + Nitrite [cytosol] + 2 H+ [extracellular space] + Menaquinone 7 [cytosol]
   Genes: WP_090595433.1 and WP_090597046.1

Genes: WP_090590758.1, WP_090590761.1, WP_090591842.1, WP_090594988.1, WP_090595433.1, WP_090597046.1